TRNA-queuosine biosynthesis in Acerihabitans arboris

Class: tRNA modification. Proteins placed by automatic annotation (unreviewed entries).

Member: preQ1 synthase (EC 1.7.1.13). Genes: queF (GRH90_22680, A0A845SQA4)
  7-aminomethyl-7-carbaguanine + 2 NADP(+) = 7-cyano-7-carbaguanine + 2 NADPH + 3 H(+) [RHEA:13409]
Member: tRNA-guanosine(34) preQ1 transglycosylase (EC 2.4.2.29). Genes: tgt (GRH90_19780, A0A845SPX6)
  7-aminomethyl-7-carbaguanine + guanosine(34) in tRNA = 7-aminomethyl-7-carbaguanosine(34) in tRNA + guanine [RHEA:24104]
Member: S-adenosylmethionine:tRNA ribosyltransferase-isomerase (EC 2.4.99.17). Genes: queA (GRH90_19775, A0A845SVJ8)
  7-aminomethyl-7-carbaguanosine(34) in tRNA + S-adenosyl-L-methionine = epoxyqueuosine(34) in tRNA + adenine + L-methionine + 2 H(+) [RHEA:32155]
Member: epoxyqueuosine reductase (EC 1.17.99.6). Genes: queG (GRH90_01510, A0A845SC09), queH (GRH90_19670, A0A845SPT5)
  epoxyqueuosine(34) in tRNA + AH2 = queuosine(34) in tRNA + A + H2O [RHEA:32159]
